Pathway: Glutathione metabolism - Shewanella spartinae
KEGG pathway sspa00480
Organism: Shewanella spartinae (Prokaryotes > Bacteria > other Gammaproteobacteria > Shewanella)
Genes are placed on KEGG's reference pathway by orthology. The organism may not use every step.
Class: Metabolism > Metabolism of other amino acids

[Glutathione biosynthesis, glutamate => glutathione (module M00118, complete in this genome)]
1) L-Glutamate => gamma-L-Glutamyl-L-cysteine. ATP + L-Glutamate + L-Cysteine <=> ADP + Orthophosphate + gamma-L-Glutamyl-L-cysteine (R00894, EC 6.3.2.2). Catalysed by glutamate---cysteine ligase: gshA (K0I31_06240).
2) gamma-L-Glutamyl-L-cysteine => Glutathione. ATP + gamma-L-Glutamyl-L-cysteine + Glycine <=> ADP + Orthophosphate + Glutathione (R00497, EC 6.3.2.3). Catalysed by glutathione synthase: gshB (K0I31_15085), gshB (K0I31_16735).

[Further reactions]
  5-Oxoproline => L-Glutamate. ATP + 5-Oxoproline + 2 H2O <=> ADP + Orthophosphate + L-Glutamate (R00251, EC 3.5.2.9). Catalysed by 5-oxoprolinase (ATP-hydrolysing) subunit A: pxpA (K0I31_00030); 5-oxoprolinase (ATP-hydrolysing) subunit B: pxpB (K0I31_00040); 5-oxoprolinase (ATP-hydrolysing) subunit C: K0I31_00035.
  NADPH + Glutathione disulfide => NADP+ + Glutathione. 2 Glutathione + NADP+ <=> Glutathione disulfide + NADPH + H+ (R00115, EC 1.8.1.7). Catalysed by glutathione reductase (NADPH): gorA (K0I31_19115).
  Glutathione => Glutathione disulfide. Hydrogen peroxide + 2 Glutathione <=> Glutathione disulfide + 2 H2O (R00274, EC 1.11.1.9). Catalysed by glutathione peroxidase: K0I31_14265.
  Glutathione => Cys-Gly + L-Glutamate. Glutathione + H2O <=> Cys-Gly + L-Glutamate (R00494, EC 3.4.19.13). Catalysed by gamma-glutamyltranspeptidase / glutathione hydrolase: ggt (K0I31_11300).
  Cys-Gly => Glycine + L-Cysteine. Cys-Gly + H2O <=> L-Cysteine + Glycine (R00899, EC 3.4.11.1, 3.4.11.2, 3.4.11.23, 3.4.13.-). Catalysed by leucyl aminopeptidase: pepA (K0I31_04765), K0I31_08690, K0I31_14845; aminopeptidase N: K0I31_04250, pepN (K0I31_09285); dipeptidase D: K0I31_14850; PepB aminopeptidase: pepB (K0I31_16255).
  Glutathione + L-Amino acid => (5-L-Glutamyl)-L-amino acid + Cys-Gly. Glutathione + L-Amino acid <=> Cys-Gly + (5-L-Glutamyl)-L-amino acid (R01262, EC 2.3.2.2). Catalysed by gamma-glutamyltranspeptidase / glutathione hydrolase: ggt.
  RX + Glutathione => R-S-Glutathione. RX + Glutathione <=> Halide + R-S-Glutathione (R03522, EC 2.5.1.18). Catalysed by glutathione S-transferase: K0I31_00135, K0I31_14180, K0I31_15490, K0I31_16655.
  R-S-Glutathione => R-S-Cysteinylglycine + L-Glutamate. R-S-Glutathione + H2O <=> R-S-Cysteinylglycine + L-Glutamate (R03916, EC 2.3.2.2). Catalysed by gamma-glutamyltranspeptidase / glutathione hydrolase: ggt.
  R-S-Cysteinylglycine => S-Substituted L-cysteine + Glycine. R-S-Cysteinylglycine + H2O <=> S-Substituted L-cysteine + Glycine (R04951, EC 3.4.11.1, 3.4.11.2, 3.4.11.23, 3.4.13.-). Catalysed by leucyl aminopeptidase: pepA, K0I31_08690, K0I31_14845; aminopeptidase N: K0I31_04250, pepN; dipeptidase D: K0I31_14850; PepB aminopeptidase: pepB.
  Glutathione => Glutathione disulfide. 2 Glutathione + ROOH <=> Glutathione disulfide + H2O + ROH (R12578, EC 1.11.1.27). Catalysed by glutaredoxin/glutathione-dependent peroxiredoxin: K0I31_18910.
  NADP+ => NADPH. Isocitrate + NADP+ <=> 2-Oxoglutarate + CO2 + NADPH + H+ (R00267, EC 1.1.1.42). Catalysed by isocitrate dehydrogenase: K0I31_08115.
  NADP+ => NADPH. 6-Phospho-D-gluconate + NADP+ <=> D-Ribulose 5-phosphate + CO2 + NADPH + H+ (R01528, EC 1.1.1.44). Catalysed by 6-phosphogluconate dehydrogenase: gndA (K0I31_13355).
  NADP+ => NADPH. beta-D-Glucose 6-phosphate + NADP+ <=> D-Glucono-1,5-lactone 6-phosphate + NADPH + H+ (R02736, EC 1.1.1.363, 1.1.1.49). Catalysed by glucose-6-phosphate 1-dehydrogenase: zwf (K0I31_10700).
  L-Ornithine => Putrescine. L-Ornithine <=> Putrescine + CO2 (R00670, EC 4.1.1.17). Catalysed by ornithine decarboxylase: K0I31_17545.
  Putrescine => Spermidine. S-Adenosylmethioninamine + Putrescine <=> 5'-Methylthioadenosine + Spermidine (R01920, EC 2.5.1.16). Catalysed by spermidine synthase: K0I31_03185.
  Cadaverine => Aminopropylcadaverine. S-Adenosylmethioninamine + Cadaverine <=> 5'-Methylthioadenosine + Aminopropylcadaverine (R08359, EC 2.5.1.16). Catalysed by spermidine synthase: K0I31_03185.

[Modules complete in this genome]
  Glutathione biosynthesis, glutamate => glutathione (M00118)
